Acetyl-CoA biosynthesis in Porphyromonas crevioricanis

Class: Metabolic intermediate biosynthesis. Proteins placed by automatic annotation (unreviewed entries).

Sub-pathway: acetyl-CoA from acetate
Step 1 of 2: acetate kinase (EC 2.7.2.1). Genes: ackA (NCTC12858_01238, A0A0A2FRY9)
  acetate + ATP = acetyl phosphate + ADP [RHEA:11352]
